MapMan bin: Protein homeostasis > proteolysis > cysteine-type peptidase activities > C1-class protease (Papain)
Species: Lupinus albus
Database: MapMan bin assignment (PLAZA 5.0)
Identifier: 19.4.1.1
Parent bin: Protein homeostasis > proteolysis > cysteine-type peptidase activities

Genes assigned to this bin (28):
Lalb_Chr01g0023841 Lalb_Chr01g0023851 Lalb_Chr01g0023861 Lalb_Chr02g0145371 Lalb_Chr04g0260241 Lalb_Chr05g0226281 Lalb_Chr06g0165531 Lalb_Chr08g0236901 Lalb_Chr11g0069941 Lalb_Chr11g0073601 Lalb_Chr11g0073621 Lalb_Chr11g0073731 Lalb_Chr11g0073771 Lalb_Chr12g0200171 Lalb_Chr12g0202011 Lalb_Chr13g0299441 Lalb_Chr14g0367561 Lalb_Chr14g0368491 Lalb_Chr14g0369661 Lalb_Chr18g0046281 Lalb_Chr19g0134891 Lalb_Chr19g0138851 Lalb_Chr21g0315191 Lalb_Chr22g0354951 Lalb_Chr23g0265531
Lalb_Chr23g0266411 Lalb_Chr24g0398811 Lalb_Chr24g0399391
